Teichoic acid biosynthesis - Nocardiopsis dassonvillei
KEGG pathway nda00552
Organism: Nocardiopsis dassonvillei (Prokaryotes > Bacteria > Actinomycetota > Nocardiopsis)
Projected from a reference pathway through KEGG orthologs, so not all of it need apply to this organism.
Class: Metabolism > Glycan biosynthesis and metabolism

Teichoic acids (TAs) are a class of cell surface glycopolymers found in the cell wall of Gram-positive bacteria. They are anionic polymers consisting of glycerol phosphate (GroP) or ribitol phosphate (RboP) repeat units linked by phosphodiester bonds. There are two types of teichoic acids: wall teichoic acid (WTA), which is attached to peptidoglycan by a disaccharide linkage unit, and lipoteichoic acid (LTA), which is attached to the plasma membrane by the Glc-DAG anchor. The repat units of both WTA and LTA may further be modified by glycosyl residues and/or D-alanine esters, generating structural variations.

Reactions:
* di-trans,poly-cis-Undecaprenyl diphosphate => di-trans,poly-cis-Undecaprenyl phosphate. di-trans,poly-cis-Undecaprenyl diphosphate + H2O <=> di-trans,poly-cis-Undecaprenyl phosphate + Orthophosphate (R05627, EC 3.6.1.27). Catalysed by undecaprenyl-diphosphatase: Ndas_4500.
* UDP-N-acetyl-D-glucosamine + di-trans,poly-cis-Undecaprenyl phosphate => N-Acetyl-alpha-D-glucosaminyl-diphospho-ditrans,octacis-undecaprenol. UDP-N-acetyl-D-glucosamine + di-trans,poly-cis-Undecaprenyl phosphate <=> N-Acetyl-alpha-D-glucosaminyl-diphospho-ditrans,octacis-undecaprenol + UMP (R12859, EC 2.7.8.33). Catalysed by UDP-GlcNAc:undecaprenyl-phosphate/decaprenyl-phosphate GlcNAc-1-phosphate transferase: Ndas_0327.
* CDP-glycerol + 4-O-[(2R)-1-Glycerophospho]-N-acetyl-beta-D-mannosaminyl-(1->4)-N-acetyl-alpha-D-glucosaminyl-diphospho-ditrans,octacis-undecaprenol => PolyGroP-WTA. n CDP-glycerol + 4-O-[(2R)-1-Glycerophospho]-N-acetyl-beta-D-mannosaminyl-(1->4)-N-acetyl-alpha-D-glucosaminyl-diphospho-ditrans,octacis-undecaprenol <=> n CMP + PolyGroP-WTA (R12861, EC 2.7.8.12). Catalysed by CDP-glycerol glycerophosphotransferase: Ndas_0738, Ndas_5165.
